A KEGG organism pathway
Organism: Paraoerskovia sediminicola (Prokaryotes > Bacteria > Actinomycetota > Paraoerskovia)
Derived from the reference map by orthology, which does not show that the pathway is active here.

Reactions:
- L-Selenocysteine => L-Alanine + Hydrogen selenide. L-Selenocysteine + Reduced acceptor <=> Hydrogen selenide + L-Alanine + Acceptor (R03599, EC 4.4.1.16). Catalysed by cysteine desulfurase / selenocysteine lyase: GCM125_30500.
- Selenate => Adenylyl selenate. ATP + Selenate <=> Diphosphate + Adenylyl selenate (R04929, EC 2.7.7.4). Catalysed by sulfate adenylyltransferase subunit 1: GCM125_03890; sulfate adenylyltransferase subunit 2: GCM125_03880.
- L-Selenocysteine => L-Selenocystathionine. O-Phosphorylhomoserine + L-Selenocysteine <=> L-Selenocystathionine + Orthophosphate (R04944, EC 2.5.1.48). Catalysed by cystathionine gamma-synthase: GCM125_23910.
- L-Selenocystathionine => Selenohomocysteine. L-Selenocystathionine + H2O <=> Selenohomocysteine + Ammonia + Pyruvate (R04941, EC 4.4.1.13). Catalysed by cysteine-S-conjugate beta-lyase: GCM125_10130.
- Selenohomocysteine => L-Selenomethionine. Selenohomocysteine + 5-Methyltetrahydropteroyltri-L-glutamate <=> L-Selenomethionine + Tetrahydropteroyltri-L-glutamate (R09365, EC 2.1.1.13, 2.1.1.14). Catalysed by 5-methyltetrahydrofolate--homocysteine methyltransferase: GCM125_26550; 5-methyltetrahydropteroyltriglutamate--homocysteine methyltransferase: GCM125_14720.
- L-Selenomethionine => Selenomethionyl-tRNA(Met). ATP + L-Selenomethionine + tRNA(Met) <=> AMP + Diphosphate + Selenomethionyl-tRNA(Met) (R04773, EC 6.1.1.10). Catalysed by methionyl-tRNA synthetase: metG (GCM125_20080).
- L-Selenocysteine => L-Selenocystathionine. O-Succinyl-L-homoserine + L-Selenocysteine <=> L-Selenocystathionine + Succinate (R04946, EC 2.5.1.48). Catalysed by cystathionine gamma-synthase: GCM125_23910.
- Selenite => Hydrogen selenide. Hydrogen selenide + 3 NADP+ + 3 H2O <=> Selenite + 3 NADPH + 5 H+ (R03596, EC 1.8.1.9). Catalysed by thioredoxin reductase (NADPH): trxB (GCM125_13540).
- Methylselenic acid => Methaneselenol. 2 NADPH + 2 H+ + Methylselenic acid <=> 2 NADP+ + 2 H2O + Methaneselenol (R09372, EC 1.8.1.9). Catalysed by thioredoxin reductase (NADPH): trxB.

The pathway described above: Selenocompound metabolism - Paraoerskovia sediminicola
KEGG pathway psek00450
Class: Metabolism > Metabolism of other amino acids
